Organism: Candidatus Accumulibacter phosphatis. Proteins placed by automatic annotation (unreviewed entries).

Member: preQ1 synthase (EC 1.7.1.13). Genes: queF (ACCUM_4490, A0A5S4ELN0)
  7-aminomethyl-7-carbaguanine + 2 NADP(+) = 7-cyano-7-carbaguanine + 2 NADPH + 3 H(+) [RHEA:13409]
Member: tRNA-guanosine(34) preQ1 transglycosylase (EC 2.4.2.29). Genes: tgt (ACCUM_3588, A0A5S4F8D7)
  7-aminomethyl-7-carbaguanine + guanosine(34) in tRNA = 7-aminomethyl-7-carbaguanosine(34) in tRNA + guanine [RHEA:24104]
Member: S-adenosylmethionine:tRNA ribosyltransferase-isomerase (EC 2.4.99.17). Genes: queA (ACCUM_3042, A0A5S4EQF6)
  7-aminomethyl-7-carbaguanosine(34) in tRNA + S-adenosyl-L-methionine = epoxyqueuosine(34) in tRNA + adenine + L-methionine + 2 H(+) [RHEA:32155]
Member: epoxyqueuosine reductase (EC 1.17.99.6). Genes: queG (ACCUM_0340, A0A5S4EKM9)
  epoxyqueuosine(34) in tRNA + AH2 = queuosine(34) in tRNA + A + H2O [RHEA:32159]

Pathway: tRNA-queuosine biosynthesis (trna modification) in Candidatus Accumulibacter phosphatis.
